# C5-Branched dibasic acid metabolism - Citrobacter farmeri
KEGG pathway cfar00660
Organism: Citrobacter farmeri (Prokaryotes > Bacteria > Enterobacteria > Citrobacter)
Projected from a reference pathway through KEGG orthologs, so not all of it need apply to this organism.
Class: Metabolism > Carbohydrate metabolism

Isoleucine biosynthesis, pyruvate => 2-oxobutanoate (module M00535, partly present)
1) Pyruvate => (R)-2-Methylmalate. Reaction R07399. No gene is listed for this step.
2) (R)-2-Methylmalate <=> 2-Methylmaleate. (R)-2-Methylmalate <=> 2-Methylmaleate + H2O (R03896, EC 4.2.1.35). Catalysed by 3-isopropylmalate/(R)-2-methylmalate dehydratase large subunit: leuC (CI104_04820); 3-isopropylmalate/(R)-2-methylmalate dehydratase small subunit: leuD (CI104_04815).
3) 2-Methylmaleate <=> D-erythro-3-Methylmalate. 2-Methylmaleate + H2O <=> D-erythro-3-Methylmalate (R03898, EC 4.2.1.35). Catalysed by 3-isopropylmalate/(R)-2-methylmalate dehydratase large subunit: leuC; 3-isopropylmalate/(R)-2-methylmalate dehydratase small subunit: leuD.
4) D-erythro-3-Methylmalate <=> 2-Oxobutanoate. 2-Oxobutanoate + CO2 + NADH + H+ <=> D-erythro-3-Methylmalate + NAD+ (R00994, EC 1.1.1.85). Catalysed by 3-isopropylmalate dehydrogenase: leuB (CI104_04825).

Further reactions
* Pyruvate => (S)-2-Acetolactate. (S)-2-Acetolactate + CO2 <=> 2 Pyruvate (R00226, EC 2.2.1.6). Catalysed by acetolactate synthase I/II/III large subunit: ilvB (CI104_00165), CI104_04840, CI104_25015; acetolactate synthase I/III small subunit: ilvN (CI104_00170), CI104_04845; acetolactate synthase II small subunit: CI104_25010.
* L-threo-3-Methylaspartate <=> L-Glutamate (R00262, EC 5.4.99.1). Catalysed by methylaspartate mutase sigma subunit: CI104_08030; methylaspartate mutase epsilon subunit: CI104_08020.
* Itaconate <=> Itaconyl-CoA. ATP + Itaconate + CoA <=> ADP + Orthophosphate + Itaconyl-CoA (R02404, EC 6.2.1.5). Catalysed by succinyl-CoA synthetase alpha subunit: CI104_07925; succinyl-CoA synthetase beta subunit: CI104_07920.
* L-threo-3-Methylaspartate => Mesaconate. L-threo-3-Methylaspartate <=> Mesaconate + Ammonia (R03696, EC 4.3.1.2). Catalysed by methylaspartate ammonia-lyase: CI104_08015.

Compounds on the reference map, across all species
Pyruvate; Acetyl-CoA; L-Glutamate; 2-Oxoglutarate; Acetate; Glyoxylate; Propanoyl-CoA; 2-Oxobutanoate; cis-Aconitate; Itaconate; Itaconyl-CoA; 4-Methylene-L-glutamate; (R)-Acetoin; (3S)-Citramalyl-CoA; 4-Methylene-L-glutamine; Mesaconate; 2-Methylmaleate; trans-Aconitate; (R)-2-Methylmalate; (S)-2-Methylmalate; 2-Hydroxyglutarate; Propanoyl phosphate; L-threo-3-Methylaspartate; (S)-2-Acetolactate; L-erythro-3-Methylmalyl-CoA; 2-Methylfumaryl-CoA; L-threo-3-Methylmalate; Methyloxaloacetate; D-threo-3-Methylmalate; D-erythro-3-Methylmalate; Parapyruvate; 4-Hydroxy-4-methylglutamate; 4-Methylene-2-oxoglutarate; 4-Methyl-L-glutamate; 2-Hydroxyparaconate

Related pathways
* Glycolysis / Gluconeogenesis; Citrate cycle (TCA cycle); Alanine, aspartate and glutamate metabolism; Valine, leucine and isoleucine biosynthesis; Pyruvate metabolism; Propanoate metabolism; Nicotinate and nicotinamide metabolism
